Organism: Effusibacillus dendaii. Proteins placed by automatic annotation (unreviewed entries).

Sub-pathway: L-glutamate 5-semialdehyde from L-glutamate
Step 1 of 2: glutamate 5-kinase (EC 2.7.2.11). Genes: proB (skT53_17360, A0A7I8DFT6)
  L-glutamate + ATP = L-glutamyl 5-phosphate + ADP [RHEA:14877]
Step 2 of 2: glutamate-5-semialdehyde dehydrogenase (EC 1.2.1.41). Genes: proA (skT53_17350, A0A7I8DE07)
  L-glutamate 5-semialdehyde + phosphate + NADP(+) = L-glutamyl 5-phosphate + NADPH + H(+) [RHEA:19541]

Sub-pathway: L-proline from L-glutamate 5-semialdehyde
Step 1 of 1: pyrroline-5-carboxylate reductase (EC 1.5.1.2). Genes: proH (skT53_17340, A0A7I8DCS0)
  L-proline + NADP(+) = (S)-1-pyrroline-5-carboxylate + NADPH + 2 H(+) [RHEA:14109]
  L-proline + NAD(+) = (S)-1-pyrroline-5-carboxylate + NADH + 2 H(+) [RHEA:14105]

Not placed at a step:
Other members. Genes: skT53_19980 (A0A7I8DA09)

Pathway: L-proline biosynthesis (amino-acid biosynthesis) in Effusibacillus dendaii.
